Organism: Camellia sinensis
Source: TeaCyc enzyme list, placed on PMN pathways by enzyme name (computationally predicted pathway/genome database)

Reaction steps:
1. a phosphatidylcholine + a 1,2-diacyl-sn-glycerol => a 1,2-diacyl-sn-glycerol + a phosphatidylcholine (EC 2.7.8)
   no enzyme is linked to this step in the database
2. a phosphatidylcholine + CMP + H+ => a 1,2-diacyl-sn-glycerol + CDP-choline (EC 2.7.8.2)
   enzyme: diacylglycerol cholinephosphotransferase, encoded by CSS0020278, CSS0041932, CSS0043041, CSS0029540, CSS0044755, CSS0033249

Genes (6): CSS0020278, CSS0041932, CSS0043041, CSS0029540, CSS0044755, CSS0033249

Pathway name: diacylglycerol biosynthesis (PUFA enrichment in oilseed)

Identifier: PWY-6804
Pathway class: Fatty Acid and Lipid Biosynthesis
Linked pathways: a phosphatidylcholine -> phospholipid desaturation; a 1,2-diacyl-sn-glycerol -> diacylglycerol and triacylglycerol biosynthesis
Evidence in the reference record: experimental
References: PMID 19833868

Summary (from the reference record of this pathway):
Triacyglycerols (TAG) from vegetable oils are a major source of essential fatty acids in human diet, namely polyunsaturated fatty acids (PUFA) linoleate (18:2) and linolenate (18:3). In oilseeds, TAG is synthesized via the Kennedy pathway, where the precursor diacylglycerol (DAG) is de novo synthesized from glycerol-3-phosphate. In addition to the Kennedy pathway, there are several other paths supplying DAG for TAG biosynthesis during seed development in plants [PMID 19329563]. Since further desaturation of 18:1 to form 18:2 and 18:3 occurs mainly in phosphatidylcholine (PC, see phospholipid desaturation), together, these alternative paths in converting PC to DAG can provide enrichment of the PUFA content in TAG. 1) reverse reaction of CDP-choline:1,2-diacylglycerol cholinephosphotransferase (CPT, 2.7.8.2) Radio tracer studies using microsomes isolated from developing safflower cotyledons indicated that CPT catalyzes a reversible exchange of diacylglycerol moieties between pools of PC and DAG. The maximum activity of CPT coincides with the maximum rate of accumulation of PC and TAG. It is very plausible that the releasing of PUFA-contained DAG from PC, catalyzed by the reverse activity of CPT, may contribute to the enrichment of PUFA in TAG. 2) phosphatidylcholine:diacylglycerol cholinephosphotransferase A novel enzyme was recently isolated from Arabidopsis [PMID 19833868]. The Arabidopsis phosphatidylcholine:diacylglycerol cholinephosphotransferase, encoded by ROD1, catalyzes the transfer of phosphocholine head group from PC to DAG. The interconversion of PC and DAG catalyzed by ROD1 provides a major route through which 18:1 (in DAG) enters PC for further desaturation, and in turn the PUFAs 18:2 and 18:3 (in PC) re-enter to the DAG pool for TAG biosynthesis. Arabidopsis ROD1 mutants had a 40% reduction of 18:2 and 18:3 in the seed TAG. It was postulated that a phospholipase C (3.1.4.3) activity may also generate DAG for TAG synthesis. However no such activity has been reported in developing seeds [PMID 19329563]. Besides the paths depicted here, an acyl editing mechanism also exists that can further enrich PUFA in oilseed TAG [PMID 19329563].
